MapMan bin: DNA damage response > nucleotide excision repair (NER) > XPF-ERCC1 DNA repair endonuclease complex > endonuclease component XPF
Species: Oryza brachyantha
Database: MapMan bin assignment (PLAZA 5.0)
Identifier: 14.6.4.1
Parent bin: DNA damage response > nucleotide excision repair (NER) > XPF-ERCC1 DNA repair endonuclease complex

Genes assigned to this bin (1):
- LOC102721342 (DNA repair endonuclease UVH1)
